Nucleotide Salvage Pathway in Geobacter bemidjiensis Bem
Subsystem of EMBL GEMs Geobacter bemidjiensis Bem, a genome-scale metabolic model of Geobacter bemidjiensis Bem. It holds 65 reactions and 45 genes.
The model file names no subsystems; reactions are grouped by the subsystem or pathway that their identifiers have in BiGG, VMH, KEGG or MetaCyc, so a group may be only a fragment of its pathway.

- AMP + ATP <=> 2 ADP in the cytosol. Adenylate kinase (EC 2.7.4.3), encoded by WP_012529387.1.
- AMP + GTP <=> ADP + GDP in the cytosol. Adentylate kinase (GTP) (EC 2.7.4.4), encoded by WP_012529387.1.
- AMP + ITP <=> ADP + IDP in the cytosol. Adentylate kinase (ITP), encoded by WP_012529387.1.
- ATP => CAMP + Diphosphate in the cytosol. Adenylate cyclase (EC 4.6.1.1), encoded by WP_012528735.1.
- CAMP + H2O => AMP + H+ in the cytosol. 3',5'-cyclic-nucleotide phosphodiesterase (EC 3.1.4.53), encoded by WP_012532046.1.
- Adenosine + ATP => ADP + AMP + H+ in the cytosol. Adenosine kinase (EC 2.7.1.74), encoded by WP_012529387.1 or WP_012530092.1.
- Cytosine + H+ + H2O => Ammonium + Uracil in the cytosol. Cytosine deaminase (EC 3.5.4.1), encoded by WP_012529910.1 or WP_012531992.1.
- 5-Phospho-alpha-D-ribose 1-diphosphate + Uracil => Diphosphate + UMP in the cytosol. Uracil phosphoribosyltransferase (EC 2.4.2.9), encoded by WP_012528899.1 or WP_012530327.1.
- ATP + UMP <=> ADP + UDP in the cytosol. UMP kinase (EC 2.7.4.4), encoded by WP_012530746.1 or WP_012531055.1 or WP_012531184.1.
- ATP + CMP <=> ADP + CDP in the cytosol. Cytidylate kinase (CMP) (EC 2.7.4.25), encoded by WP_012530746.1 or WP_012531685.1.
- ATP + CDP <=> ADP + CTP in the cytosol. Nucleoside-diphosphate kinase (ATP:CDP) (EC 2.7.4.6), encoded by WP_012530089.1.
- CTP + H2O => CDP + H+ + Phosphate in the cytosol. Nucleoside-triphosphatase (CTP) (EC 3.6.1.5), encoded by WP_012531215.1 or WP_012531581.1.
- CDP + Reduced thioredoxin => DCDP + H2O + Oxidized thioredoxin in the cytosol. Ribonucleoside-diphosphate reductase (CDP) (EC 1.17.4.1), encoded by WP_012528841.1 or WP_012529633.1 or WP_012531127.1.
- ATP + DCMP <=> ADP + DCDP in the cytosol. Cytidylate kinase (dCMP) (EC 2.7.4.25), encoded by WP_012530746.1 or WP_012531685.1.
- ATP + DCDP <=> ADP + DCTP in the cytosol. Nucleoside-diphosphate kinase (ATP:dCDP) (EC 2.7.4.6), encoded by WP_012530089.1.
- DCTP + H+ + H2O => DUTP + Ammonium in the cytosol. DCTP deaminase (EC 3.5.4.13), encoded by WP_012530591.1.
- DUTP + H2O => DUMP + H+ + Diphosphate in the cytosol. DUTP diphosphatase (EC 3.6.1.23), encoded by WP_012529740.1 or WP_012532068.1.
- DUMP + H2O => Deoxyuridine + Phosphate in the cytosol. 5'-nucleotidase (dUMP) (EC 3.1.3.89), encoded by WP_012529221.1.
- ATP + Deoxyuridine => ADP + DUMP + H+ in the cytosol. Deoxyuridine kinase (ATP:Deoxyuridine) (EC 2.7.1.21), no gene assigned.
- DUMP + 5,10-Methylenetetrahydrofolate => 7,8-Dihydrofolate + DTMP in the cytosol. Thymidylate synthase (EC 2.1.1.45), encoded by WP_012532140.1.
- ATP + DTMP <=> ADP + DTDP in the cytosol. DTMP kinase (EC 2.7.4.9), encoded by WP_012531635.1.
- ATP + DTDP <=> ADP + DTTP in the cytosol. Nucleoside-diphosphate kinase (ATP:dTDP) (EC 2.7.4.6), encoded by WP_012530089.1.
- DTTP + H2O => DTMP + H+ + Diphosphate in the cytosol. Nucleoside triphosphate pyrophosphorylase (dttp) (EC 3.6.1.19), encoded by WP_012531765.1 or WP_012532068.1.
- DTMP + H2O => Phosphate + Thymidine in the cytosol. 5'-nucleotidase (dTMP) (EC 3.1.3.89), encoded by WP_012529221.1.
- ATP + Thymidine => ADP + DTMP + H+ in the cytosol. Thymidine kinase (ATP:thymidine) (EC 2.7.1.21), no gene assigned.
- ATP + DUDP <=> ADP + DUTP in the cytosol. Nucleoside-diphosphate kinase (ATP:dUDP) (EC 2.7.4.6), encoded by WP_012530089.1.
- DCTP + H2O => DCMP + H+ + Diphosphate in the cytosol. Nucleoside triphosphate pyrophosphorylase (dctp) (EC 3.6.1.65), encoded by WP_012531765.1 or WP_012532068.1.
- DCMP + H2O => Deoxycytidine + Phosphate in the cytosol. 5'-nucleotidase (dCMP) (EC 3.1.3.89), encoded by WP_012529221.1.
- CTP + H2O => CMP + H+ + Diphosphate in the cytosol. Nucleoside triphosphate pyrophosphorylase (ctp) (EC 3.6.1.8), encoded by WP_012531765.1.
- 2 GTP => 2 Diphosphate + Cyclic diguanosine monophosphate in the cytosol. Diguanylate cyclase, encoded by WP_012528709.1 or WP_012528912.1 or WP_012529085.1 or WP_012529634.1 or WP_012529763.1 or WP_012529939.1 or WP_012530482.1 or WP_012530502.1 or WP_012530555.1 or WP_012531145.1 or WP_012531380.1 or WP_012531532.1.
- GTP + H+ + H2O => Ammonium + XTP in the cytosol. GTP amine hydrolysis (spontaneous), spontaneous (no gene).
- H2O + XTP => H+ + Diphosphate + Xanthosine 5'-phosphate in the cytosol. Nucleoside triphosphate pyrophosphorylase (xtp) (EC 3.6.1.66), encoded by WP_012529637.1.
- GTP => 3',5'-Cyclic GMP + Diphosphate in the cytosol. Guanylate cyclase (EC 4.6.1.2), encoded by WP_012528735.1.
- 3',5'-Cyclic GMP + H2O => GMP + H+ in the cytosol. 3',5'-cyclic-nucleotide phosphodiesterase (EC 3.1.4.35), encoded by WP_012532046.1.
- ATP + GMP <=> ADP + GDP in the cytosol. Guanylate kinase (GMP:ATP) (EC 2.7.4.8), encoded by WP_012531644.1.
- Guanine + 5-Phospho-alpha-D-ribose 1-diphosphate => GMP + Diphosphate in the cytosol. Guanine phosphoribosyltransferase (EC 2.4.2.8), encoded by WP_012528975.1.
- H2O + 5-Phosphoguanylyl(3->5)guanosine => 2 GMP + H+ in the cytosol. Linear diguanylate phosphodiesterase, no gene assigned.
- ATP + GDP <=> ADP + GTP in the cytosol. Nucleoside-diphosphate kinase (ATP:GDP) (EC 2.7.4.6), encoded by WP_012530089.1.
- ATP + UDP <=> ADP + UTP in the cytosol. Nucleoside-diphosphate kinase (ATP:UDP) (EC 2.7.4.6), encoded by WP_012530089.1.
- H2O + UTP => H+ + Diphosphate + UMP in the cytosol. Nucleoside triphosphate pyrophosphorylase (utp) (EC 3.6.1.8), encoded by WP_012531765.1.
- ATP + H+ + Nicotinate D-ribonucleotide <=> Deamino-NAD+ + Diphosphate in the cytosol. Nicotinate-nucleotide adenylyltransferase (EC 2.7.7.18), encoded by WP_012532205.1.
- H2O + ITP => H+ + IDP + Phosphate in the cytosol. Nucleoside-triphosphatase (ITP) (EC 3.6.1.5), encoded by WP_012531215.1 or WP_012531581.1.
- GTP + H2O => GDP + H+ + Phosphate in the cytosol. Nucleoside-triphosphatase (GTP) (EC 3.6.5.6), encoded by WP_012531215.1 or WP_012531581.1.
- GTP + H2O => GMP + H+ + Diphosphate in the cytosol. Nucleoside triphosphate pyrophosphorylase (gtp) (EC 3.6.1.8), encoded by WP_012531765.1.
- ATP + H2O => AMP + H+ + Diphosphate in the cytosol. Nucleoside triphosphate pyrophosphorylase (atp) (EC 3.6.1.8), encoded by WP_012531765.1.
- Adenosine + Phosphate <=> Adenine + Alpha-D-Ribose 1-phosphate in the cytosol. Purine-nucleoside phosphorylase (Adenosine) (EC 2.4.2.1), encoded by WP_012529310.1.
- Adenine + 5-Phospho-alpha-D-ribose 1-diphosphate => AMP + Diphosphate in the cytosol. Adenine phosphoribosyltransferase (EC 2.4.2.8), encoded by WP_012531113.1.
- Deoxyadenosine + Phosphate <=> 2-Deoxy-D-ribose 1-phosphate + Adenine in the cytosol. Purine-nucleoside phosphorylase (Deoxyadenosine) (EC 2.4.2.1), no gene assigned.
- Deoxyinosine + Phosphate <=> 2-Deoxy-D-ribose 1-phosphate + Hypoxanthine in the cytosol. Purine-nucleoside phosphorylase (Deoxyinosine) (EC 2.4.2.4), no gene assigned.
- Hypoxanthine + 5-Phospho-alpha-D-ribose 1-diphosphate => IMP + Diphosphate in the cytosol. Hypoxanthine phosphoribosyltransferase (Hypoxanthine) (EC 2.4.2.8), encoded by WP_012528975.1.
- ADP + Reduced thioredoxin => DADP + H2O + Oxidized thioredoxin in the cytosol. Ribonucleoside-diphosphate reductase (ADP) (EC 1.17.4.1), encoded by WP_012528841.1 or WP_012529633.1 or WP_012531127.1.
- ATP + DAMP <=> ADP + DADP in the cytosol. Deoxyadenylate kinase (EC 2.7.4.3), encoded by WP_012529387.1 or WP_012531322.1.
- ATP + DADP <=> ADP + DATP in the cytosol. Nucleoside-diphosphate kinase (ATP:dADP) (EC 2.7.4.6), encoded by WP_012530089.1.
- DATP + H+ + H2O => DITP + Ammonium in the cytosol. DATP amine hydrolysis (spontaneous), spontaneous (no gene).
- DITP + H2O => DIMP + H+ + Diphosphate in the cytosol. Nucleoside triphosphate pyrophosphorylase (ditp) (EC 3.6.1.66), encoded by WP_012529637.1.
- DIMP + H2O => Deoxyinosine + Phosphate in the cytosol. 5'-nucleotidase (dIMP), encoded by WP_012529221.1.
- DATP + H2O => DAMP + H+ + Diphosphate in the cytosol. Nucleoside triphosphate pyrophosphorylase (datp) (EC 3.6.1.19), encoded by WP_012531765.1.
- DAMP + H2O => Deoxyadenosine + Phosphate in the cytosol. 5'-nucleotidase (dAMP) (EC 3.1.3.89), encoded by WP_012529221.1.
- GDP + Reduced thioredoxin => DGDP + H2O + Oxidized thioredoxin in the cytosol. Ribonucleoside-diphosphate reductase (GDP) (EC 1.17.4.1), encoded by WP_012528841.1 or WP_012529633.1 or WP_012531127.1.
- ATP + DGMP <=> ADP + DGDP in the cytosol. Deoxyguanylate kinase (dGMP:ATP) (EC 2.7.4.8), encoded by WP_012531644.1.
- ATP + DGDP <=> ADP + DGTP in the cytosol. Nucleoside-diphosphate kinase (ATP:dGDP) (EC 2.7.4.6), encoded by WP_012530089.1.
- DGTP + H2O => DGMP + H+ + Diphosphate in the cytosol. Nucleoside triphosphate pyrophosphorylase (dgtp) (EC 3.6.1.19), encoded by WP_012531765.1.
- DGMP + H2O => Deoxyguanosine + Phosphate in the cytosol. 5'-nucleotidase (dGMP) (EC 3.1.3.89), encoded by WP_012529221.1.
- DGTP + H2O => Deoxyguanosine + Inorganic triphosphate in the cytosol. Nucleoside triphosphate tripolyhydrolase (EC 3.1.5.1), encoded by WP_012530325.1.
- Reduced thioredoxin + UDP => DUDP + H2O + Oxidized thioredoxin in the cytosol. Ribonucleoside-diphosphate reductase (UDP) (EC 1.17.4.1), encoded by WP_012528841.1 or WP_012529633.1 or WP_012531127.1.

Genes: WP_012529387.1, WP_012528735.1, WP_012530092.1, WP_012531113.1, WP_012529910.1, WP_012531992.1, WP_012530746.1, WP_012531685.1, WP_012531322.1, WP_012530591.1, WP_012531644.1, WP_012528709.1, WP_012528912.1, WP_012529085.1, WP_012529634.1, WP_012529763.1, WP_012529939.1, WP_012530482.1, WP_012530502.1, WP_012530555.1, WP_012531145.1, WP_012531380.1, WP_012531532.1, WP_012531635.1, WP_012529740.1, WP_012532068.1, WP_012528975.1, WP_012530089.1, WP_012532205.1, WP_012529221.1, WP_012531215.1, WP_012531581.1, WP_012531765.1, WP_012529637.1, WP_012530325.1, WP_012532046.1, WP_012529310.1, WP_012528841.1, WP_012529633.1, WP_012531127.1, WP_012532140.1, WP_012531055.1, WP_012531184.1, WP_012528899.1, WP_012530327.1